Organism: Flavimobilis soli. Proteins placed by automatic annotation (unreviewed entries).

Other members. Genes: efp (ATL41_0329, A0A2A9E9X6)

Pathway: polypeptide chain elongation (protein biosynthesis) in Flavimobilis soli.
